L-isoleucine biosynthesis in Syntrophotalea acetylenica

Class: Amino-acid biosynthesis. Proteins placed by automatic annotation (unreviewed entries).

Sub-pathway: 2-oxobutanoate from pyruvate
Step 1 of 3: (R)-citramalate synthase (EC 2.3.3.21). Genes: A7E75_01780 (A0A1L3GDI9)
  pyruvate + acetyl-CoA + H2O = (3R)-citramalate + CoA + H(+) [RHEA:19045]

Sub-pathway: L-isoleucine from 2-oxobutanoate
Step 1 of 4: acetolactate synthase (EC 2.2.1.6). Genes: A7E75_14265 (A0A1L3GJF4), A7E75_14260 (A0A1L3GJH8)
  2 pyruvate + H(+) = (2S)-2-acetolactate + CO2 [RHEA:25249]
Step 2 of 4: ketol-acid reductoisomerase (NADP(+)) (EC 1.1.1.86); ketol-acid reductoisomerase [NAD(P)(+)] (EC 1.1.1.383). Genes: ilvC (A7E75_08700, A0A1L3GGL9)
  (2R)-2,3-dihydroxy-3-methylbutanoate + NADP(+) = (2S)-2-acetolactate + NADPH + H(+) [RHEA:22068]
  (2R,3R)-2,3-dihydroxy-3-methylpentanoate + NADP(+) = (S)-2-ethyl-2-hydroxy-3-oxobutanoate + NADPH + H(+) [RHEA:13493]
Step 3 of 4: dihydroxy-acid dehydratase (EC 4.2.1.9). Genes: ilvD (A7E75_14270, A0A1L3GJC9)
  (2R,3R)-2,3-dihydroxy-3-methylpentanoate = (S)-3-methyl-2-oxopentanoate + H2O [RHEA:27694]
  (2R)-2,3-dihydroxy-3-methylbutanoate = 3-methyl-2-oxobutanoate + H2O [RHEA:24809]
Step 4 of 4: branched-chain-amino-acid transaminase (EC 2.6.1.42). Genes: A7E75_08465 (A0A1L3GGF8)
  L-leucine + 2-oxoglutarate = 4-methyl-2-oxopentanoate + L-glutamate [RHEA:18321]
  L-valine + 2-oxoglutarate = 3-methyl-2-oxobutanoate + L-glutamate [RHEA:24813]
  L-isoleucine + 2-oxoglutarate = (S)-3-methyl-2-oxopentanoate + L-glutamate [RHEA:24801]
